# Carbon fixation pathways in prokaryotes - Rothia mucilaginosa
KEGG pathway rmu00720
Organism: Rothia mucilaginosa (Prokaryotes > Bacteria > Actinomycetota > Rothia)
The steps and any description are KEGG's general ones. This genome's genes are matched to them by orthology.
Class: Metabolism > Energy metabolism

Phosphate acetyltransferase-acetate kinase pathway, acetyl-CoA => acetate (module M00579, complete in this genome)
1. Acetyl-CoA <=> Acetyl phosphate. Acetyl-CoA + Orthophosphate <=> CoA + Acetyl phosphate (R00230, EC 2.3.1.8). Catalysed by phosphate acetyltransferase: RMDY18_01050.
2. Acetyl phosphate <=> Acetate. ATP + Acetate <=> ADP + Acetyl phosphate (R00315, EC 2.7.2.1). Catalysed by acetate kinase: RMDY18_01260.

Further reactions
- Succinate <=> Fumarate. Quinone + Succinate <=> Hydroquinone + Fumarate (R02164, EC 1.3.5.1). Catalysed by succinate dehydrogenase flavoprotein subunit: RMDY18_16430; succinate dehydrogenase iron-sulfur subunit: RMDY18_16420; succinate dehydrogenase cytochrome b subunit: RMDY18_16460; succinate dehydrogenase membrane anchor subunit: RMDY18_16450.
- Fumarate <=> (S)-Malate. (S)-Malate <=> Fumarate + H2O (R01082, EC 4.2.1.2). Catalysed by fumarate hydratase, class II: RMDY18_16160.
- Succinate => Succinyl-CoA. ATP + Succinate + CoA <=> ADP + Orthophosphate + Succinyl-CoA (R00405, EC 6.2.1.5). Catalysed by succinyl-CoA synthetase alpha subunit: RMDY18_02710; succinyl-CoA synthetase beta subunit: RMDY18_02690.
- Formate + Tetrahydrofolate => 10-Formyltetrahydrofolate. Tetrahydrofolate + Formate + ATP <=> ADP + Orthophosphate + 10-Formyltetrahydrofolate (R00943, EC 6.3.4.3). Catalysed by formate--tetrahydrofolate ligase: RMDY18_09220.
- 10-Formyltetrahydrofolate => 5,10-Methenyltetrahydrofolate. 5,10-Methenyltetrahydrofolate + H2O <=> 10-Formyltetrahydrofolate + H+ (R01655, EC 3.5.4.9). Catalysed by methylenetetrahydrofolate dehydrogenase (NADP+) / methenyltetrahydrofolate cyclohydrolase: RMDY18_16570.
- 5,10-Methenyltetrahydrofolate => 5,10-Methylenetetrahydrofolate. 5,10-Methylenetetrahydrofolate + NADP+ <=> 5,10-Methenyltetrahydrofolate + NADPH (R01220, EC 1.5.1.5). Catalysed by methylenetetrahydrofolate dehydrogenase (NADP+) / methenyltetrahydrofolate cyclohydrolase: RMDY18_16570.
- 5,10-Methylenetetrahydrofolate => 5-Methyltetrahydrofolate. 5-Methyltetrahydrofolate + NAD+ <=> 5,10-Methylenetetrahydrofolate + NADH + H+ (R07168, EC 1.5.1.54). Catalysed by methylenetetrahydrofolate reductase (NADH): RMDY18_19100.
- Acetate => Acetyl-CoA. ATP + Acetate + CoA <=> AMP + Diphosphate + Acetyl-CoA (R00235, EC 6.2.1.1). Catalysed by acetyl-CoA synthetase: RMDY18_18340.

Modules complete in this genome
- Phosphate acetyltransferase-acetate kinase pathway, acetyl-CoA => acetate (M00579)
